Path2Models BMID000000141799: Styrene degradation
Organism: Pan troglodytes
4 reactions and 6 genes.
The model assigns no subsystems; reactions are grouped by the KEGG pathway of their KEGG reaction, so a group may be only a fragment of its pathway. Arrows are two-way because the pipeline did not curate directions.

reaction | equation | compartment | EC | gene rule | PMID
4-Maleylacetoacetate cis-trans-isomerase | 4-maleylacetoacetate <-> 4-fumarylacetoacetate(2-) | intracellular | 5.2.1.2 | GSTZ1 | -
4-fumarylacetoacetate fumarylhydrolase | H2O + 4-fumarylacetoacetate(2-) <-> H(+) + acetoacetate + fumarate(2-) | intracellular | 3.7.1.2 | FAH | -
Homogentisate:oxygen 1,2-oxidoreductase (decyclizing) | H(+) + 4-maleylacetoacetate <-> homogentisate + dioxygen | intracellular | 1.13.11.5 | HGD | -
Phenylacetaldehyde:NAD+ oxidoreductase | H2O + phenylacetaldehyde + NAD(+) <-> 2 H(+) + NADH(2-) + phenylacetate | intracellular | 1.2.1.39, 1.2.1.5 | ALDH1A3 or ALDH3B2 or ALDH3A1 | -